L-valine biosynthesis in Hyphomonas johnsonii MHS-2

Class: Amino-acid biosynthesis. Proteins placed by automatic annotation (unreviewed entries).

Sub-pathway: L-valine from pyruvate
Step 1 of 4: acetolactate synthase (EC 2.2.1.6). Genes: HJO_07617 (A0A059FQ47), ilvH (HJO_07607, A0A059FQR2)
  2 pyruvate + H(+) = (2S)-2-acetolactate + CO2 [RHEA:25249]
Step 2 of 4: ketol-acid reductoisomerase (NADP(+)) (EC 1.1.1.86); ketol-acid reductoisomerase [NAD(P)(+)] (EC 1.1.1.383). Genes: ilvC (HJO_07597, A0A059FQK0)
  (2R)-2,3-dihydroxy-3-methylbutanoate + NADP(+) = (2S)-2-acetolactate + NADPH + H(+) [RHEA:22068]
  (2R,3R)-2,3-dihydroxy-3-methylpentanoate + NADP(+) = (S)-2-ethyl-2-hydroxy-3-oxobutanoate + NADPH + H(+) [RHEA:13493]
Step 3 of 4: dihydroxy-acid dehydratase (EC 4.2.1.9). Genes: ilvD (HJO_05425, A0A059FRG0)
  (2R,3R)-2,3-dihydroxy-3-methylpentanoate = (S)-3-methyl-2-oxopentanoate + H2O [RHEA:27694]
  (2R)-2,3-dihydroxy-3-methylbutanoate = 3-methyl-2-oxobutanoate + H2O [RHEA:24809]
Step 4 of 4: branched-chain-amino-acid transaminase (EC 2.6.1.42). Genes: ilvE (HJO_06972, A0A059FQ85)
  L-valine + 2-oxoglutarate = 3-methyl-2-oxobutanoate + L-glutamate [RHEA:24813]
  L-leucine + 2-oxoglutarate = 4-methyl-2-oxopentanoate + L-glutamate [RHEA:18321]
  L-isoleucine + 2-oxoglutarate = (S)-3-methyl-2-oxopentanoate + L-glutamate [RHEA:24801]
